5-phospho-alpha-D-ribose 1-diphosphate biosynthesis in Brachyspira intermedia PWS/A

Class: Metabolic intermediate biosynthesis. Proteins placed by automatic annotation (unreviewed entries).

Sub-pathway: 5-phospho-alpha-D-ribose 1-diphosphate from D-ribose 5-phosphate (route I)
Step 1 of 1: ribose-phosphate diphosphokinase (EC 2.7.6.1). Genes: prs (Bint_0719, G0EKG0)
  D-ribose 5-phosphate + ATP = 5-phospho-alpha-D-ribose 1-diphosphate + AMP + H(+) [RHEA:15609]

Not placed at a step:
Member: phosphopentomutase (EC 5.4.2.7). Genes: deoB (Bint_2294, G0EMC9)
  2-deoxy-alpha-D-ribose 1-phosphate = 2-deoxy-D-ribose 5-phosphate [RHEA:27658]
  alpha-D-ribose 1-phosphate = D-ribose 5-phosphate [RHEA:18793]
